One subsystem of 2094119.3 (emmamglass/ProbioticsAndWomensHealth), a genome-scale metabolic model of Mycobacterium basiliense: 8 reactions and 8 genes.
The model file names no subsystems; reactions are grouped by the subsystem or pathway that their identifiers have in BiGG, VMH, KEGG or MetaCyc, so a group may be only a fragment of its pathway.
Identifiers like mkn:MKAN_17935 are KEGG genes, often of other species, which seem to stand in for this genome's matching genes.

1. Hydroxymethylpyrimidine Kinase (Phosphorylating), EC 2.7.1.49
   Toxopyrimidine + ATP ⇌ ADP + H+ + 4-Amino-5-phosphomethyl-2-methylpyrimidine  (cytosol)
   Genes: mkn:MKAN_17935

2. Hydroxymethylpyrimidine Phosphokinase, EC 2.7.4.7
   4-Amino-5-phosphomethyl-2-methylpyrimidine + ATP ⇌ ADP + 4-Amino-2-methyl-5-diphosphomethylpyrimidine  (cytosol)
   Genes: mkn:MKAN_17935

3. Tmp-Ppase, EC 2.5.1.3
   4-Methyl-5--2-phosphoethyl-thiazole + 4-Amino-2-methyl-5-diphosphomethylpyrimidine + H+ ⇌ PPi + Thiamine phosphate  (cytosol)
   Genes: mmi:MMAR_0717

4. Rxnqt-4191.D, EC 3.1.3.-, 3.1.3.100, 3.1.3.2
   Thiamine phosphate + H2O → Thiamin + Phosphate + H+  (cytosol)
   Genes: mkn:MKAN_21530 or psuu:Psuf_007680

5. Thiamin Diphosphate Phosphohydrolase, EC 3.6.1.15
   H2O + TPP ⇌ Phosphate + H+ + Thiamine phosphate  (cytosol)
   Genes: mkn:MKAN_21530 or psuu:Psuf_007680

6. ATP:thiamin-phosphate phosphotransferase, EC 2.7.4.16
   ATP + Thiamine phosphate → ADP + TPP  (cytosol)
   Genes: mli:MULP_01891 or enm:EBS_1621

7. glycine oxidase, EC 1.4.3.19
   Glycine → Iminoglycine + 2 H+  (cytosol)
   Genes: mit:OCO_46600

8. 1-Deoxy-D-Xylulose-5-Phosphate Synthase, EC 2.2.1.7
   Pyruvate + H+ + Glyceraldehyde3-phosphate → CO2 + 1-deoxy-D-xylulose5-phosphate  (cytosol)
   Genes: mmi:MMAR_2032

Genes: mkn:MKAN_21530, psuu:Psuf_007680, mli:MULP_01891, enm:EBS_1621, mmi:MMAR_0717, mkn:MKAN_17935, mit:OCO_46600, mmi:MMAR_2032

Subsystem: Thiamine metabolism